L-threonine biosynthesis in Tenacibaculum soleae

Class: Amino-acid biosynthesis. Proteins placed by automatic annotation (unreviewed entries).

Sub-pathway: L-threonine from L-aspartate
Step 1 of 5: aspartate kinase (EC 2.7.2.4). Genes: BA195_02990 (A0A1B9Y1I3)
  L-aspartate + ATP = 4-phospho-L-aspartate + ADP [RHEA:23776]
Step 1 of 5: aspartate kinase (EC 2.7.2.4); homoserine dehydrogenase (EC 1.1.1.3). Genes: BA195_12950 (A0A1B9XWF1), BA195_10240 (A0A1B9XYG7)
  L-aspartate + ATP = 4-phospho-L-aspartate + ADP [RHEA:23776]
  L-homoserine + NAD(+) = L-aspartate 4-semialdehyde + NADH + H(+) [RHEA:15757]
  L-homoserine + NADP(+) = L-aspartate 4-semialdehyde + NADPH + H(+) [RHEA:15761]
Step 2 of 5: aspartate-semialdehyde dehydrogenase (EC 1.2.1.11). Genes: asd (BA195_01745, A0A1B9Y166)
  L-aspartate 4-semialdehyde + phosphate + NADP(+) = 4-phospho-L-aspartate + NADPH + H(+) [RHEA:24284]
Step 4 of 5: homoserine kinase (EC 2.7.1.39). Genes: thrB (BA195_10235, A0A1B9XYB4)
  L-homoserine + ATP = O-phospho-L-homoserine + ADP + H(+) [RHEA:13985]
Step 5 of 5: threonine synthase (EC 4.2.3.1). Genes: BA195_10230 (A0A1B9XYB6)
  O-phospho-L-homoserine + H2O = L-threonine + phosphate [RHEA:10840]
